A KEGG organism pathway
Organism: Natranaeroarchaeum sulfidigenes (Prokaryotes > Archaea > Methanobacteriota > Natranaeroarchaeum)
Derived from the reference map by orthology, which does not show that the pathway is active here.

Genes
  secY (AArcS_1136): Preprotein translocase subunit SecY [K03076]
  secD (AArcS_0429): Preprotein translocase subunit SecD [K03072]
  secF (AArcS_0428): Preprotein translocase subunit SecF [K03074]
  ffh (AArcS_0272): Signal recognition particle GTPase [K03106; EC 3.6.5.4]
  ftsY (AArcS_0260): Signal recognition particle GTPase [K03110]
  sss1 (AArcS_2593): Preprotein translocase subunit Sss1 [K07342]
  sec65 (AArcS_1260): Signal recognition particle 19 kDa protein [K03105]
  arsA (AArcS_0028): Oxyanion-translocating ATPase [K01551; EC 7.3.2.7, 7.3.-.-]
  arsA2 (AArcS_2582): Oxyanion-translocating ATPase [K01551; EC 7.3.2.7, 7.3.-.-]
  tatA (AArcS_1961): Sec-independent protein secretion pathway component [K03116]
  tatC (AArcS_3080): Sec-independent protein secretion pathway component TatC [K03118]
  tatC2 (AArcS_3081): Sec-independent protein secretion pathway component TatC [K03118]
  lepB (AArcS_0002): Signal peptidase I [K13280; EC 3.4.21.89]
  lepB2 (AArcS_0392): Signal peptidase I [K13280; EC 3.4.21.89]
  lepB3 (AArcS_2681): Signal peptidase I [K13280; EC 3.4.21.89]
  lepB4 (AArcS_2686): Signal peptidase I [K13280; EC 3.4.21.89]

Name of this pathway: Protein export - Natranaeroarchaeum sulfidigenes
KEGG pathway hara03060
Class: Genetic Information Processing > Folding, sorting and degradation
